EMBL GEMs Paenisporosarcina indica PN2: Lipids
Organism: Paenisporosarcina indica PN2
6 reactions and 6 genes.
The model file names no subsystems; reactions are grouped by the subsystem or pathway that their identifiers have in BiGG, VMH, KEGG or MetaCyc, so a group may be only a fragment of its pathway.

1. Acetyl CoA C acyltransferase  decanoyl CoA (ACACT5r_1), EC 2.3.1.16
   Acetyl-CoA + Decanoyl CoA <=> 3-Oxododecanoyl-CoA + CoA  (cytosol)
   Genes: WP_075619776.1

2. Acetyl CoA C acyltransferase  dodecanoyl CoA (ACACT6r_1)
   Acetyl-CoA + Dodecanoyl CoA n C120CoA <=> 3-Oxotetradecanoyl-CoA + CoA  (cytosol)
   Genes: WP_075619776.1

3. Acyl CoA dehydrogenase  2 methylbutnoyl CoA (ACOAD20), EC 1.3.99.2
   O2 + 2 2-Methylbutanoyl-CoA => 2 H2O + 2 Trans-2-Methylbut-2-enoyl-CoA  (cytosol)
   Genes: WP_075618109.1 or WP_075619775.1

4. Acyl CoA dehydrogenase  decanoyl CoA (ACOAD4_1), EC 1.1.1, 1.3.99.3
   NAD+ + Decanoyl CoA <=> Trans-Dec-2-enoyl-CoA + H+ + NADH  (cytosol)
   Genes: WP_075618394.1 or WP_075618395.1

5. Acyl CoA dehydrogenase  dodecanoyl CoA (ACOAD5_1)
   NAD+ + Dodecanoyl CoA n C120CoA <=> H+ + NADH + Trans Dodec 2 enoyl CoA  (cytosol)
   Genes: WP_075618394.1 or WP_075618395.1

6. 3 hydroxyacyl CoA dehydrogenase (HACOADr)
   NAD+ + 3-Hydroxy-2-methylpropanoate => H+ + NADH + S Methylmalonate semialdehyde  (cytosol)
   Genes: WP_075619777.1

Genes: WP_075619776.1, WP_075618109.1, WP_075619775.1, WP_075618394.1, WP_075618395.1, WP_075619777.1